A KEGG organism pathway
Organism: Encephalitozoon cuniculi (Eukaryotes > Fungi > Fungi incertae sedis > Microsporidia)
The steps and any description are KEGG's general ones. This genome's genes are matched to them by orthology.

Reactions
L-Tyrosine => L-Tyrosyl-tRNA(Tyr). ATP + L-Tyrosine + tRNA(Tyr) <=> AMP + Diphosphate + L-Tyrosyl-tRNA(Tyr) (R02918, EC 6.1.1.1). Catalysed by tyrosyl-tRNA synthetase: ECU05_1120i.
L-Alanine => L-Alanyl-tRNA. ATP + L-Alanine + tRNA(Ala) <=> AMP + Diphosphate + L-Alanyl-tRNA (R03038, EC 6.1.1.7). Catalysed by alanyl-tRNA synthetase: ECU02_1490.
L-Arginine => L-Arginyl-tRNA(Arg). ATP + L-Arginine + tRNA(Arg) <=> AMP + Diphosphate + L-Arginyl-tRNA(Arg) (R03646, EC 6.1.1.19). Catalysed by arginyl-tRNA synthetase: ECU08_0550.
L-Asparagine => L-Asparaginyl-tRNA(Asn). ATP + L-Asparagine + tRNA(Asn) <=> AMP + Diphosphate + L-Asparaginyl-tRNA(Asn) (R03648, EC 6.1.1.22). Catalysed by asparaginyl-tRNA synthetase: ECU09_1680.
L-Cysteine => L-Cysteinyl-tRNA(Cys). ATP + L-Cysteine + tRNA(Cys) <=> AMP + Diphosphate + L-Cysteinyl-tRNA(Cys) (R03650, EC 6.1.1.16). Catalysed by cysteinyl-tRNA synthetase: ECU08_0490.
L-Glutamine => Glutaminyl-tRNA. ATP + L-Glutamine + tRNA(Gln) <=> AMP + Diphosphate + Glutaminyl-tRNA (R03652, EC 6.1.1.18). Catalysed by glutaminyl-tRNA synthetase: ECU10_1460.
Glycine => Glycyl-tRNA(Gly). ATP + Glycine + tRNA(Gly) <=> AMP + Diphosphate + Glycyl-tRNA(Gly) (R03654, EC 6.1.1.14). Catalysed by glycyl-tRNA synthetase: ECU10_1790.
L-Histidine => L-Histidyl-tRNA(His). ATP + L-Histidine + tRNA(His) <=> AMP + Diphosphate + L-Histidyl-tRNA(His) (R03655, EC 6.1.1.21). Catalysed by histidyl-tRNA synthetase: ECU06_0620.
L-Isoleucine => L-Isoleucyl-tRNA(Ile). ATP + L-Isoleucine + tRNA(Ile) <=> AMP + Diphosphate + L-Isoleucyl-tRNA(Ile) (R03656, EC 6.1.1.5). Catalysed by isoleucyl-tRNA synthetase: ECU11_1100.
L-Leucine => L-Leucyl-tRNA. ATP + L-Leucine + tRNA(Leu) <=> AMP + Diphosphate + L-Leucyl-tRNA (R03657, EC 6.1.1.4). Catalysed by leucyl-tRNA synthetase: ECU06_0280.
L-Lysine => L-Lysyl-tRNA. ATP + L-Lysine + tRNA(Lys) <=> AMP + Diphosphate + L-Lysyl-tRNA (R03658, EC 6.1.1.6). Catalysed by lysyl-tRNA synthetase, class II: ECU04_0580.
L-Methionine => L-Methionyl-tRNA. ATP + L-Methionine + tRNA(Met) <=> AMP + Diphosphate + L-Methionyl-tRNA (R03659, EC 6.1.1.10). Catalysed by methionyl-tRNA synthetase: ECU11_0890.
L-Phenylalanine => L-Phenylalanyl-tRNA(Phe). ATP + L-Phenylalanine + tRNA(Phe) <=> AMP + Diphosphate + L-Phenylalanyl-tRNA(Phe) (R03660, EC 6.1.1.20). Catalysed by phenylalanyl-tRNA synthetase alpha chain: ECU07_1660; phenylalanyl-tRNA synthetase beta chain: ECU04_0900.
L-Proline => L-Prolyl-tRNA(Pro). ATP + L-Proline + tRNA(Pro) <=> AMP + Diphosphate + L-Prolyl-tRNA(Pro) (R03661, EC 6.1.1.15). Catalysed by prolyl-tRNA synthetase: ECU02_1360.
L-Serine => L-Seryl-tRNA(Ser). ATP + L-Serine + tRNA(Ser) <=> AMP + Diphosphate + L-Seryl-tRNA(Ser) (R03662, EC 6.1.1.11). Catalysed by seryl-tRNA synthetase: ECU04_0750.
L-Threonine => L-Threonyl-tRNA(Thr). ATP + L-Threonine + tRNA(Thr) <=> AMP + Diphosphate + L-Threonyl-tRNA(Thr) (R03663, EC 6.1.1.3). Catalysed by threonyl-tRNA synthetase: ECU07_1570.
L-Tryptophan => L-Tryptophanyl-tRNA(Trp). ATP + L-Tryptophan + tRNA(Trp) <=> AMP + Diphosphate + L-Tryptophanyl-tRNA(Trp) (R03664, EC 6.1.1.2). Catalysed by tryptophanyl-tRNA synthetase: ECU11_0530.
L-Valine => L-Valyl-tRNA(Val). ATP + L-Valine + tRNA(Val) <=> AMP + Diphosphate + L-Valyl-tRNA(Val) (R03665, EC 6.1.1.9). Catalysed by valyl-tRNA synthetase: ECU04_1140.
L-Aspartate => L-Aspartyl-tRNA(Asp). tRNA(Asp) + L-Aspartate + ATP <=> L-Aspartyl-tRNA(Asp) + Diphosphate + AMP (R05577, EC 6.1.1.12). Catalysed by aspartyl-tRNA synthetase: ECU06_0790.
L-Glutamate => L-Glutamyl-tRNA(Glu). tRNA(Glu) + L-Glutamate + ATP <=> L-Glutamyl-tRNA(Glu) + Diphosphate + AMP (R05578, EC 6.1.1.17). Catalysed by glutamyl-tRNA synthetase: ECU02_1210.
L-Serine => L-Seryl-tRNA(Sec). ATP + L-Serine + tRNA(Sec) <=> AMP + Diphosphate + L-Seryl-tRNA(Sec) (R08218, EC 6.1.1.11). Catalysed by seryl-tRNA synthetase: ECU04_0750.

Other genes on the map
ECU10_1115: tRNA-Ala [K14218]
ECU07_1525: tRNA-Ala [K14218]
ECU07_1475: tRNA-Arg [K14219]
ECU06_1255: tRNA-Arg [K14219]
ECU09_1395: tRNA-Arg [K14219]
ECU10_0155: tRNA-Asn [K14220]
ECU07_0235: tRNA-Gln [K14223]
ECU06_1575: tRNA-Gln [K14223]
ECU09_1785: tRNA-Glu [K14224]
ECU01_0405: tRNA-Gly [K14225]
ECU06_0405: tRNA-Gly [K14225]
ECU11_1255: tRNA-Gly [K14225]
ECU09_1845: tRNA-His [K14226]
ECU07_0885: tRNA-Leu [K14228]
ECU05_0595: tRNA-Leu [K14228]
ECU07_1485: tRNA-Lys [K14229]
ECU11_0415: tRNA-Met [K14230]
ECU10_1475: tRNA-Pro [K14232]
ECU01_0775: tRNA-Ser [K14233]
ECU10_0295: tRNA-Ser [K14233]
ECU05_0883: tRNA-Thr [K14234]
ECU06_0905: tRNA-Trp [K14235]
ECU10_0195: tRNA-Val [K14237]

Name of this pathway: Aminoacyl-tRNA biosynthesis - Encephalitozoon cuniculi
KEGG pathway ecu00970
Class: Genetic Information Processing > Translation
